Pathway: Arginine biosynthesis - Ruminococcus bicirculans (ex Wegman et al. 2014)
KEGG pathway rus00220
Organism: Ruminococcus bicirculans (ex Wegman et al. 2014) (Prokaryotes > Bacteria > Clostridia > Ruminococcus)
Projected from a reference pathway through KEGG orthologs, so not all of it need apply to this organism.
Only part of this genome's gene assignments is listed here.
Class: Metabolism > Amino acid metabolism

## Ornithine biosynthesis, glutamate => ornithine (module M00028, complete in this genome)
(1) L-Glutamate => N-Acetyl-L-glutamate. Acetyl-CoA + L-Glutamate <=> CoA + N-Acetyl-L-glutamate (R00259, EC 2.3.1.1). Catalysed by glutamate N-acetyltransferase / amino-acid N-acetyltransferase: argJ (RBI_I01774).
(2) N-Acetyl-L-glutamate => N-Acetyl-L-glutamate 5-phosphate. ATP + N-Acetyl-L-glutamate <=> ADP + N-Acetyl-L-glutamate 5-phosphate (R02649, EC 2.7.2.8). Catalysed by acetylglutamate kinase: argB (RBI_I01775).
(3) N-Acetyl-L-glutamate 5-phosphate => N-Acetyl-L-glutamate 5-semialdehyde. N-Acetyl-L-glutamate 5-semialdehyde + Orthophosphate + NADP+ <=> N-Acetyl-L-glutamate 5-phosphate + NADPH + H+ (R03443, EC 1.2.1.38). Catalysed by N-acetyl-gamma-glutamyl-phosphate reductase: argC (RBI_I01773).
(4) N-Acetyl-L-glutamate 5-semialdehyde => N-Acetylornithine. N-Acetylornithine + 2-Oxoglutarate <=> N-Acetyl-L-glutamate 5-semialdehyde + L-Glutamate (R02283, EC 2.6.1.11). Catalysed by acetylornithine/N-succinyldiaminopimelate aminotransferase: argD (RBI_I01776).
(5) N-Acetylornithine <=> L-Ornithine. N-Acetylornithine + L-Glutamate <=> L-Ornithine + N-Acetyl-L-glutamate (R02282, EC 2.3.1.35). Catalysed by glutamate N-acetyltransferase / amino-acid N-acetyltransferase: argJ.

## Arginine biosynthesis, ornithine => arginine (module M00844, complete in this genome)
(1) Carbamoyl phosphate + L-Ornithine => L-Citrulline. Carbamoyl phosphate + L-Ornithine <=> Orthophosphate + L-Citrulline (R01398, EC 2.1.3.3). Catalysed by ornithine carbamoyltransferase: argF (RBI_I01777).
(2) L-Citrulline + L-Aspartate => N-(L-Arginino)succinate. ATP + L-Citrulline + L-Aspartate <=> AMP + Diphosphate + N-(L-Arginino)succinate (R01954, EC 6.3.4.5). Catalysed by argininosuccinate synthase: argG (RBI_I01769).
(3) N-(L-Arginino)succinate => L-Arginine + Fumarate. N-(L-Arginino)succinate <=> Fumarate + L-Arginine (R01086, EC 4.3.2.1). Catalysed by argininosuccinate lyase: argH (RBI_I01771).

## Ornithine-ammonia cycle (module M00978, partly present)
(1) Ammonia => L-Glutamine. ATP + L-Glutamate + Ammonia <=> ADP + Orthophosphate + L-Glutamine (R00253, EC 6.3.1.2). Catalysed by glutamine synthetase: glnA (RBI_I00877), glnN (RBI_I01974).
(2) L-Glutamine => Carbamoyl phosphate. 2 ATP + L-Glutamine + HCO3- + H2O <=> 2 ADP + Orthophosphate + L-Glutamate + Carbamoyl phosphate (R00575, EC 6.3.5.5). Catalysed by carbamoyl-phosphate synthase large subunit: carB_dapF (RBI_II00015); carbamoyl-phosphate synthase small subunit: carA (RBI_II00014).
(3) Carbamoyl phosphate => L-Citrulline. Reaction R01398 (argF), as in step 1 of module M00844.
(4) L-Citrulline => N-(L-Arginino)succinate. Reaction R01954 (argG), as in step 2 of module M00844.
(5) N-(L-Arginino)succinate => L-Arginine. Reaction R01086 (argH), as in step 3 of module M00844.
(6) L-Arginine => CO2 + Ammonia. Reaction R13308.

## Further reactions
- L-Glutamate <=> Ammonia. L-Glutamate + NADP+ + H2O <=> 2-Oxoglutarate + Ammonia + NADPH + H+ (R00248, EC 1.4.1.4). Catalysed by glutamate dehydrogenase (NADP+): gdhA (RBI_I00416).
- L-Glutamine => Ammonia. L-Glutamine + H2O <=> L-Glutamate + Ammonia (R00256, EC 6.3.5.5). Catalysed by carbamoyl-phosphate synthase large subunit: carB_dapF; carbamoyl-phosphate synthase small subunit: carA.
- Urea => Ammonia + HCO3-. Urea + 2 H2O <=> HCO3- + 2 Ammonia (R13420, EC 3.5.1.5). Catalysed by urease subunit alpha: ureC (RBI_I01899); urease subunit gamma/beta: ureA (RBI_I01898).
- 2-Oxoglutarate => L-Glutamate. L-Alanine + 2-Oxoglutarate <=> Pyruvate + L-Glutamate (R00258, EC 2.6.1.2). Catalysed by alanine-synthesizing transaminase: RBI_I00031.

## Modules complete in this genome
- Ornithine biosynthesis, glutamate => ornithine (M00028)
- Arginine biosynthesis, ornithine => arginine (M00844)
